A KEGG organism pathway
Organism: Hoylesella buccalis (Prokaryotes > Bacteria > Bacteroidota > Hoylesella)
Genes are placed on KEGG's reference pathway by orthology. The organism may not use every step.

## Reactions
* Ammonia => L-Glutamine. ATP + L-Glutamate + Ammonia <=> ADP + Orthophosphate + L-Glutamine (R00253, EC 6.3.1.2). Catalysed by glutamine synthetase: LK429_04580.
* L-Glutamine => Carbamoyl phosphate. 2 ATP + L-Glutamine + HCO3- + H2O <=> 2 ADP + Orthophosphate + L-Glutamate + Carbamoyl phosphate (R00575, EC 6.3.5.5). Catalysed by carbamoyl-phosphate synthase large subunit: carB (LK429_10865); carbamoyl-phosphate synthase small subunit: carA (LK429_10860).
* L-Glutamate <=> Ammonia. L-Glutamate + NADP+ + H2O <=> 2-Oxoglutarate + Ammonia + NADPH + H+ (R00248, EC 1.4.1.4). Catalysed by glutamate dehydrogenase (NADP+): gdhA (LK429_06455).
* L-Glutamine => Ammonia. L-Glutamine + H2O <=> L-Glutamate + Ammonia (R00256, EC 6.3.5.5). Catalysed by carbamoyl-phosphate synthase large subunit: carB; carbamoyl-phosphate synthase small subunit: carA.
* 2-Oxoglutarate => L-Glutamate. L-Aspartate + 2-Oxoglutarate <=> Oxaloacetate + L-Glutamate (R00355, EC 2.6.1.1). Catalysed by aspartate aminotransferase: LK429_07460, LK429_11450.

This pathway is Arginine biosynthesis - Hoylesella buccalis.
KEGG pathway pbuc00220
Class: Metabolism > Amino acid metabolism
